Organism: Arabidopsis thaliana
Source: MapMan bin assignment (PLAZA 5.0)

Genes assigned to this bin (1):
- AT1G20060 (ATP binding microtubule motor family protein)

MapMan bin: Cytoskeleton organisation > microtubular network > Kinesin microtubule-based motor protein activities > motor protein (Kinesin-6)
Identifier: 20.1.3.5
Parent bin: Cytoskeleton organisation > microtubular network > Kinesin microtubule-based motor protein activities
